A KEGG organism pathway
Organism: Nocardia nova (Prokaryotes > Bacteria > Actinomycetota > Nocardia)
Projected from a reference pathway through KEGG orthologs, so not all of it need apply to this organism.

## Reaction sequence 1
1. Phosphatidate => CDP-diacylglycerol. CTP + Phosphatidate <=> Diphosphate + CDP-diacylglycerol (R01799, EC 2.7.7.41). Catalysed by phosphatidate cytidylyltransferase: cdsA (NONO_c55840).
2. CDP-diacylglycerol => Phosphatidylserine. CDP-diacylglycerol + L-Serine <=> CMP + Phosphatidylserine (R01800, EC 2.7.8.8). Catalysed by CDP-diacylglycerol---serine O-phosphatidyltransferase: NONO_c71540.
3. Phosphatidylserine => Phosphatidylethanolamine. Phosphatidylserine <=> Phosphatidylethanolamine + CO2 (R02055, EC 4.1.1.65). Catalysed by phosphatidylserine decarboxylase: psd (NONO_c71530).

## Further reactions
- 1,2-Diacyl-sn-glycerol => Phosphatidate. ATP + 1,2-Diacyl-sn-glycerol <=> ADP + Phosphatidate (R02240, EC 2.7.1.107). Catalysed by diacylglycerol kinase (ATP): NONO_c59350.
- Phosphatidylcholine => Choline phosphate + 1,2-Diacyl-sn-glycerol. Phosphatidylcholine + H2O <=> 1,2-Diacyl-sn-glycerol + Choline phosphate (R01312, EC 3.1.4.3). Catalysed by phospholipase C: plcD (NONO_c24950).
- sn-Glycero-3-phosphocholine => sn-Glycerol 3-phosphate + Choline. sn-Glycero-3-phosphocholine + H2O <=> Choline + sn-Glycerol 3-phosphate (R01030, EC 3.1.4.46). Catalysed by glycerophosphoryl diester phosphodiesterase: NONO_c00890.
- sn-Glycerol 3-phosphate <=> Glycerone phosphate. sn-Glycerol 3-phosphate + NAD+ <=> Glycerone phosphate + NADH + H+ (R00842, EC 1.1.1.94). Catalysed by glycerol-3-phosphate dehydrogenase (NAD(P)+): gpsA (NONO_c56680).
- 1-Acyl-sn-glycerol 3-phosphate => Phosphatidate. Phosphatidate + CoA <=> 1-Acyl-sn-glycerol 3-phosphate + Acyl-CoA (R02241, EC 2.3.1.51). Catalysed by 1-acyl-sn-glycerol-3-phosphate acyltransferase: NONO_c23390, NONO_c66420, plsC (NONO_c70060).
- sn-Glycerol 3-phosphate <=> Glycerone phosphate. sn-Glycerol 3-phosphate + NADP+ <=> Glycerone phosphate + NADPH + H+ (R00844, EC 1.1.1.94). Catalysed by glycerol-3-phosphate dehydrogenase (NAD(P)+): gpsA.
- sn-Glycerol 3-phosphate <=> Glycerone phosphate. sn-Glycerol 3-phosphate + FAD <=> Glycerone phosphate + FADH2 (R00848, EC 1.1.5.3). Catalysed by glycerol-3-phosphate dehydrogenase: glpD1 (NONO_c11360), glpD2 (NONO_c59380).
- sn-Glycerol 3-phosphate => 1-Acyl-sn-glycerol 3-phosphate. sn-Glycerol 3-phosphate + Acyl-CoA <=> 1-Acyl-sn-glycerol 3-phosphate + CoA (R00851, EC 2.3.1.15). Catalysed by glycerol-3-phosphate O-acyltransferase: NONO_c06810.
- Phosphatidylethanolamine => Ethanolamine phosphate + 1,2-Diacyl-sn-glycerol. Phosphatidylethanolamine + H2O <=> 1,2-Diacyl-sn-glycerol + Ethanolamine phosphate (R02052, EC 3.1.4.3). Catalysed by phospholipase C: plcD.
- Ethanolamine <=> Acetaldehyde. Ethanolamine <=> Acetaldehyde + Ammonia (R00749, EC 4.3.1.7). Catalysed by ethanolamine ammonia-lyase large subunit: eutB (NONO_c71370); ethanolamine ammonia-lyase small subunit: eutC (NONO_c71360).
- sn-Glycero-3-phosphoethanolamine => Ethanolamine + sn-Glycerol 3-phosphate. sn-Glycero-3-phosphoethanolamine + H2O <=> Ethanolamine + sn-Glycerol 3-phosphate (R01470, EC 3.1.4.46). Catalysed by glycerophosphoryl diester phosphodiesterase: NONO_c00890.
- CDP-diacylglycerol => Phosphatidylglycerophosphate. CDP-diacylglycerol + sn-Glycerol 3-phosphate <=> CMP + Phosphatidylglycerophosphate (R01801, EC 2.7.8.5). Catalysed by CDP-diacylglycerol---glycerol-3-phosphate 3-phosphatidyltransferase: pgsA (NONO_c54160).
- Phosphatidylglycerol => 1,2-Diacyl-sn-glycerol + 1,2-Diacyl-sn-glycerol. Phosphatidylglycerol + H2O <=> 1,2-Diacyl-sn-glycerol + sn-Glycerol 3-phosphate (R02027, EC 3.1.4.3). Catalysed by phospholipase C: plcD.
- CDP-diacylglycerol + Phosphatidylglycerol => Cardiolipin. Phosphatidylglycerol + CDP-diacylglycerol <=> Cardiolipin + CMP (R02030, EC 2.7.8.41). Catalysed by cardiolipin synthase (CMP-forming): NONO_c31840.

Name of this pathway: Glycerophospholipid metabolism - Nocardia nova
KEGG pathway nno00564
Class: Metabolism > Lipid metabolism

## Modules complete in this genome
- Phosphatidylethanolamine (PE) biosynthesis, PA => PS => PE (M00093)
